Pathway: Folate biosynthesis - Psilocybe cubensis (magic mushroom)
KEGG pathway pcub00790
Organism: Psilocybe cubensis (magic mushroom) (Eukaryotes > Fungi > Basidiomycetes > Agaricomycetes)
Derived from the reference map by orthology, which does not show that the pathway is active here.
Only part of this genome's gene assignments is listed here.
Class: Metabolism > Metabolism of cofactors and vitamins

Reactions
* GTP => Formamidopyrimidine nucleoside triphosphate. GTP + H2O <=> Formamidopyrimidine nucleoside triphosphate (R00428, EC 3.5.4.16). Catalysed by GTP cyclohydrolase IA: JR316_0005050.
* Formamidopyrimidine nucleoside triphosphate => 2,5-Diaminopyrimidine nucleoside triphosphate. Formamidopyrimidine nucleoside triphosphate + H2O <=> 2,5-Diaminopyrimidine nucleoside triphosphate + Formate (R05046, EC 3.5.4.16). Catalysed by GTP cyclohydrolase IA: JR316_0005050.
* 2,5-Diaminopyrimidine nucleoside triphosphate <=> 2,5-Diamino-6-(5'-triphosphoryl-3',4'-trihydroxy-2'-oxopentyl)-amino-4-oxopyrimidine (R05048, EC 3.5.4.16). Catalysed by GTP cyclohydrolase IA: JR316_0005050.
* 2,5-Diamino-6-(5'-triphosphoryl-3',4'-trihydroxy-2'-oxopentyl)-amino-4-oxopyrimidine => 7,8-Dihydroneopterin 3'-triphosphate. 7,8-Dihydroneopterin 3'-triphosphate + H2O <=> 2,5-Diamino-6-(5'-triphosphoryl-3',4'-trihydroxy-2'-oxopentyl)-amino-4-oxopyrimidine (R04639, EC 3.5.4.16). Catalysed by GTP cyclohydrolase IA: JR316_0005050.
* Dihydropteroate => Dihydrofolate. ATP + Dihydropteroate + L-Glutamate <=> ADP + Orthophosphate + Dihydrofolate (R02237, EC 6.3.2.17). Catalysed by folylpolyglutamate synthase: JR316_0004484.
* Dihydrofolate <=> Tetrahydrofolate. Tetrahydrofolate + NAD+ <=> Dihydrofolate + NADH + H+ (R00936, EC 1.5.1.3). Catalysed by dihydrofolate reductase: JR316_0001019.
* Dihydrofolate <=> Tetrahydrofolate. Tetrahydrofolate + NADP+ <=> Dihydrofolate + NADPH + H+ (R00939, EC 1.5.1.3). Catalysed by dihydrofolate reductase: JR316_0001019.
* GTP => 2,5-Diamino-6-(5-phospho-D-ribosylamino)pyrimidin-4(3H)-one. GTP + 4 H2O <=> Formate + 2,5-Diamino-6-(5-phospho-D-ribosylamino)pyrimidin-4(3H)-one + 2 Orthophosphate (R00425, EC 3.5.4.25). Catalysed by GTP cyclohydrolase II: JR316_0004891.
* GTP => (8S)-3',8-Cyclo-7,8-dihydroguanosine 5'-triphosphate. GTP + S-Adenosyl-L-methionine + Reduced acceptor <=> (8S)-3',8-Cyclo-7,8-dihydroguanosine 5'-triphosphate + 5'-Deoxyadenosine + L-Methionine + Acceptor (R09394, EC 4.1.99.22). Catalysed by GTP 3',8-cyclase / cyclic pyranopterin monophosphate synthase: JR316_0000315.
* (8S)-3',8-Cyclo-7,8-dihydroguanosine 5'-triphosphate => Precursor Z. (8S)-3',8-Cyclo-7,8-dihydroguanosine 5'-triphosphate + H2O <=> Precursor Z + Diphosphate (R11372, EC 4.6.1.17). Catalysed by GTP 3',8-cyclase / cyclic pyranopterin monophosphate synthase: JR316_0000315.
* 4-(beta-D-Ribofuranosyl)aniline 5'-phosphate + 6-Hydroxymethyl-7,8-dihydropterin diphosphate => N-[(7,8-Dihydropterin-6-yl)methyl]-4-(beta-D-ribofuranosyl)aniline 5'-phosphate. 6-Hydroxymethyl-7,8-dihydropterin diphosphate + 4-(beta-D-Ribofuranosyl)aniline 5'-phosphate <=> N-[(7,8-Dihydropterin-6-yl)methyl]-4-(beta-D-ribofuranosyl)aniline 5'-phosphate + Diphosphate (R10339, EC 2.5.1.105). Catalysed by 7,8-dihydropterin-6-yl-methyl-4-(beta-D-ribofuranosyl)aminobenzene 5'-phosphate synthase: JR316_0001908.
* Dihydrofolate <=> Folate. Dihydrofolate + NAD+ <=> Folate + NADH + H+ (R02235, EC 1.5.1.3). Catalysed by dihydrofolate reductase: JR316_0001019.
* Folate => Tetrahydrofolate. Tetrahydrofolate + 2 NAD+ <=> Folate + 2 NADH + 2 H+ (R00937, EC 1.5.1.3). Catalysed by dihydrofolate reductase: JR316_0001019.
* Tetrahydrofolate <=> THF-L-glutamate. ATP + Tetrahydrofolate + L-Glutamate <=> ADP + Orthophosphate + THF-L-glutamate (R00942, EC 6.3.2.17). Catalysed by folylpolyglutamate synthase: JR316_0004484.
* Folate => Tetrahydrofolate. Tetrahydrofolate + 2 NADP+ <=> Folate + 2 NADPH + 2 H+ (R00940, EC 1.5.1.3). Catalysed by dihydrofolate reductase: JR316_0001019.
* Dihydrofolate <=> Folate. Dihydrofolate + NADP+ <=> Folate + NADPH + H+ (R02236, EC 1.5.1.3). Catalysed by dihydrofolate reductase: JR316_0001019.
* 7,8-Dihydrobiopterin => Tetrahydrobiopterin. Tetrahydrobiopterin + NADP+ <=> 7,8-Dihydrobiopterin + NADPH + H+ (R11765, EC 1.5.1.3). Catalysed by dihydrofolate reductase: JR316_0001019.
* THF-polyglutamate <=> THF-polyglutamate. ATP + THF-polyglutamate(n) + L-Glutamate <=> ADP + Orthophosphate + THF-polyglutamate(n+1) (R04241, EC 6.3.2.17). Catalysed by folylpolyglutamate synthase: JR316_0004484.
